Amino sugar and nucleotide sugar metabolism - Spiroplasma sp. NBRC 100390
KEGG pathway sprn00520
Organism: Spiroplasma sp. NBRC 100390 (Prokaryotes > Bacteria > Mycoplasmatota > Spiroplasma)
The steps and any description are KEGG's general ones. This genome's genes are matched to them by orthology.
Class: Metabolism > Glycan biosynthesis and metabolism

UDP-Glc biosynthesis, Glc => UDP-Glc (module M00549, partly present):
Step 1: alpha-D-Glucose => alpha-D-Glucose 6-phosphate. ATP + alpha-D-Glucose <=> ADP + alpha-D-Glucose 6-phosphate (R01786, EC 2.7.1.2). Catalysed by glucokinase: glk (S100390_v1c00760).
Step 2: alpha-D-Glucose 6-phosphate <=> D-Glucose 1-phosphate. D-Glucose 1-phosphate <=> alpha-D-Glucose 6-phosphate (R00959, EC 5.4.2.2). Catalysed by phosphoglucomutase: manB (S100390_v1c02700).
Step 3: D-Glucose 1-phosphate <=> UDP-glucose. Reaction R00289. No gene is listed for this step.

Further reactions:
  D-Fructose 6-phosphate <=> D-Mannose 6-phosphate. D-Mannose 6-phosphate <=> D-Fructose 6-phosphate (R00772, EC 5.3.1.8). Catalysed by mannose-6-phosphate isomerase: manA (S100390_v1c00590).
  D-Glucosamine 6-phosphate => D-Fructose 6-phosphate. D-Glucosamine 6-phosphate + H2O <=> D-Fructose 6-phosphate + Ammonia (R00765, EC 3.5.99.6). Catalysed by glucosamine-6-phosphate deaminase: nagB (S100390_v1c08450).
  Chitin => N-Acetyl-D-glucosamine. Chitin + H2O <=> N-Acetyl-D-glucosamine + Chitin (R01206, EC 3.2.1.14). Catalysed by chitinase: chiA (S100390_v1c05880); bifunctional chitinase/lysozyme: S100390_v1c05430.
  N-Acetyl-D-glucosamine 6-phosphate => D-Glucosamine 6-phosphate. N-Acetyl-D-glucosamine 6-phosphate + H2O <=> D-Glucosamine 6-phosphate + Acetate (R02059, EC 3.5.1.25). Catalysed by N-acetylglucosamine-6-phosphate deacetylase: nagA (S100390_v1c08460).
  N-Acetyl-D-glucosamine => N-Acetyl-D-glucosamine 6-phosphate. Protein N(pi)-phospho-L-histidine + N-Acetyl-D-glucosamine <=> Protein histidine + N-Acetyl-D-glucosamine 6-phosphate (R05199, EC 2.7.1.193). Catalysed by sugar PTS system EIIA component: crr (S100390_v1c09660); N-acetylglucosamine PTS system EIICBA or EIICB component: nagE (S100390_v1c05340).
  Chitin => Chitobiose. Chitin + H2O <=> Chitobiose + Chitin (R02334, EC 3.2.1.14). Catalysed by chitinase: chiA; bifunctional chitinase/lysozyme: S100390_v1c05430.
  N-Acetylmuramic acid 6-phosphate <=> N-Acetyl-D-glucosamine 6-phosphate. (R)-Lactate + N-Acetyl-D-glucosamine 6-phosphate <=> N-Acetylmuramic acid 6-phosphate + H2O (R08555, EC 4.2.1.126). Catalysed by N-acetylmuramic acid 6-phosphate etherase: murQ (S100390_v1c07950).
  N-Acetylmuramate => N-Acetylmuramic acid 6-phosphate. N-Acetylmuramate + Protein N(pi)-phospho-L-histidine <=> N-Acetylmuramic acid 6-phosphate + Protein histidine (R08559, EC 2.7.1.192). Catalysed by sugar PTS system EIIA component: crr; N-acetylmuramic acid PTS system EIICB component: murP (S100390_v1c07960).
  alpha-D-Glucose 6-phosphate <=> beta-D-Fructose 6-phosphate (R02740, EC 5.3.1.9). Catalysed by glucose-6-phosphate isomerase: pgi (S100390_v1c01850).
  alpha-D-Glucose 6-phosphate <=> D-Fructose 6-phosphate (R13199, EC 5.3.1.9). Catalysed by glucose-6-phosphate isomerase: pgi.
  D-Glucose => alpha-D-Glucose 6-phosphate. Protein N(pi)-phospho-L-histidine + D-Glucose <=> Protein histidine + alpha-D-Glucose 6-phosphate (R02738, EC 2.7.1.199). Catalysed by sugar PTS system EIIA component: crr; glucose PTS system EIICB or EIICBA component: S100390_v1c07600, ptsG (S100390_v1c08610).
